A KEGG organism pathway
Organism: Bacteroides thetaiotaomicron VPI-5482 (Prokaryotes > Bacteria > Bacteroidota > Bacteroides)
Derived from the reference map by orthology, which does not show that the pathway is active here.

[Reaction sequence 1]
Step 1: Tetrahydrofolate <=> 5,10-Methylenetetrahydrofolate. 5,10-Methylenetetrahydrofolate + Glycine + H2O <=> Tetrahydrofolate + L-Serine (R00945, EC 2.1.2.1). Catalysed by glycine hydroxymethyltransferase: BT_0738.
Step 2: 5,10-Methylenetetrahydrofolate <=> 5,10-Methenyltetrahydrofolate. 5,10-Methylenetetrahydrofolate + NADP+ <=> 5,10-Methenyltetrahydrofolate + NADPH (R01220, EC 1.5.1.5). Catalysed by methylenetetrahydrofolate dehydrogenase (NADP+) / methenyltetrahydrofolate cyclohydrolase: BT_1607.
Step 3: 5,10-Methenyltetrahydrofolate <=> 10-Formyltetrahydrofolate. 5,10-Methenyltetrahydrofolate + H2O <=> 10-Formyltetrahydrofolate + H+ (R01655, EC 3.5.4.9). Catalysed by methylenetetrahydrofolate dehydrogenase (NADP+) / methenyltetrahydrofolate cyclohydrolase: BT_1607; methenyltetrahydrofolate cyclohydrolase: BT_2691.
Step 4: 10-Formyltetrahydrofolate <=> Tetrahydrofolate. Tetrahydrofolate + Formate + ATP <=> ADP + Orthophosphate + 10-Formyltetrahydrofolate (R00943, EC 6.3.4.3). Catalysed by formate--tetrahydrofolate ligase: BT_0737.

[Reaction sequence 2 (genes listed for only part of it)]
Step 1: L-Methionine => S-Adenosyl-L-methionine. Orthophosphate + Diphosphate + S-Adenosyl-L-methionine <=> ATP + L-Methionine + H2O (R00177, EC 2.5.1.6). Catalysed by S-adenosylmethionine synthetase: BT_3219.
Step 2: S-Adenosyl-L-methionine => S-Adenosyl-L-homocysteine. S-Adenosyl-L-methionine + DNA cytosine <=> S-Adenosyl-L-homocysteine + 5-Methylcytosine in DNA (R04858, EC 2.1.1.37). Catalysed by DNA (cytosine-5)-methyltransferase 1: BT_4754.
Step 3: S-Adenosyl-L-homocysteine => L-Homocysteine. S-Adenosyl-L-homocysteine + H2O <=> Adenosine + L-Homocysteine (R00192, EC 3.13.2.1). Catalysed by adenosylhomocysteinase: BT_2797.
Step 4: L-Serine + L-Homocysteine => L-Cystathionine. Reaction R01290. No gene is listed for this step.

[Further reactions]
5-Methyltetrahydrofolate <=> Tetrahydrofolate. 5-Methyltetrahydrofolate + L-Homocysteine <=> Tetrahydrofolate + L-Methionine (R00946, EC 2.1.1.13). Catalysed by 5-methyltetrahydrofolate--homocysteine methyltransferase: BT_0180.
Tetrahydrofolate <=> 5,10-Methylenetetrahydrofolate. [Protein]-S8-aminomethyldihydrolipoyllysine + Tetrahydrofolate <=> Dihydrolipoylprotein + 5,10-Methylenetetrahydrofolate + Ammonia (R04125, EC 2.1.2.10). Catalysed by glycine cleavage system T protein (aminomethyltransferase): BT_4584.
5,10-Methylenetetrahydrofolate <=> Dihydrofolate. dUMP + 5,10-Methylenetetrahydrofolate <=> Dihydrofolate + dTMP (R02101, EC 2.1.1.45). Catalysed by thymidylate synthase: BT_2047.
Dihydrofolate <=> Tetrahydrofolate. Tetrahydrofolate + NAD+ <=> Dihydrofolate + NADH + H+ (R00936, EC 1.5.1.3). Catalysed by dihydrofolate reductase: BT_2048.
Dihydrofolate <=> Tetrahydrofolate. Tetrahydrofolate + NADP+ <=> Dihydrofolate + NADPH + H+ (R00939, EC 1.5.1.3). Catalysed by dihydrofolate reductase: BT_2048.
5,10-Methylenetetrahydrofolate => 5-Methyltetrahydrofolate. 5-Methyltetrahydrofolate + NAD+ <=> 5,10-Methylenetetrahydrofolate + NADH + H+ (R07168, EC 1.5.1.54). Catalysed by methylenetetrahydrofolate reductase (NADH): BT_3821.
5,10-Methenyltetrahydrofolate => Folinic acid. Folinic acid <=> 5,10-Methenyltetrahydrofolate + H2O (R02300, EC 2.1.2.10). Catalysed by glycine cleavage system T protein (aminomethyltransferase): BT_4584.
Folinic acid => 5,10-Methenyltetrahydrofolate. ATP + Folinic acid + H+ <=> ADP + Orthophosphate + 5,10-Methenyltetrahydrofolate (R02301, EC 6.3.3.2). Catalysed by glutamate formiminotransferase / 5-formyltetrahydrofolate cyclo-ligase: BT_2693; 5-formyltetrahydrofolate cyclo-ligase: BT_4258.
5-Formiminotetrahydrofolate <=> Tetrahydrofolate. 5-Formiminotetrahydrofolate + L-Glutamate <=> Tetrahydrofolate + N-Formimino-L-glutamate (R02287, EC 2.1.2.5). Catalysed by glutamate formiminotransferase / 5-formyltetrahydrofolate cyclo-ligase: BT_2693.
5,10-Methenyltetrahydrofolate => Tetrahydrofolate. 5'-Phosphoribosylglycinamide + 5,10-Methenyltetrahydrofolate + H2O <=> 5'-Phosphoribosyl-N-formylglycinamide + Tetrahydrofolate (R04326, EC 2.1.2.2). Catalysed by phosphoribosylglycinamide formyltransferase 1: BT_2883, BT_3360.
Folinic acid => Tetrahydrofolate. Folinic acid + L-Glutamate <=> Tetrahydrofolate + N-Formyl-L-glutamate (R03189, EC 2.1.2.5). Catalysed by glutamate formiminotransferase / 5-formyltetrahydrofolate cyclo-ligase: BT_2693.
10-Formyltetrahydrofolate => Tetrahydrofolate. 10-Formyltetrahydrofolate + H2O <=> Formate + Tetrahydrofolate (R00944, EC 3.5.1.10). Catalysed by formyltetrahydrofolate deformylase: BT_1381.
10-Formyltetrahydrofolate <=> Tetrahydrofolate. 10-Formyltetrahydrofolate + 5'-Phosphoribosylglycinamide <=> Tetrahydrofolate + 5'-Phosphoribosyl-N-formylglycinamide (R04325, EC 2.1.2.2). Catalysed by phosphoribosylglycinamide formyltransferase 1: BT_2883, BT_3360.
10-Formyltetrahydrofolate <=> Tetrahydrofolate. 10-Formyltetrahydrofolate + 1-(5'-Phosphoribosyl)-5-amino-4-imidazolecarboxamide <=> Tetrahydrofolate + 1-(5'-Phosphoribosyl)-5-formamido-4-imidazolecarboxamide (R04560, EC 2.1.2.3). Catalysed by phosphoribosylaminoimidazolecarboxamide formyltransferase / IMP cyclohydrolase: BT_0518, BT_3812.
Folate => Tetrahydrofolate. Tetrahydrofolate + 2 NAD+ <=> Folate + 2 NADH + 2 H+ (R00937, EC 1.5.1.3). Catalysed by dihydrofolate reductase: BT_2048.
Folate => Tetrahydrofolate. Tetrahydrofolate + 2 NADP+ <=> Folate + 2 NADPH + 2 H+ (R00940, EC 1.5.1.3). Catalysed by dihydrofolate reductase: BT_2048.
Folate <=> Dihydrofolate. Dihydrofolate + NAD+ <=> Folate + NADH + H+ (R02235, EC 1.5.1.3). Catalysed by dihydrofolate reductase: BT_2048.
Folate <=> Dihydrofolate. Dihydrofolate + NADP+ <=> Folate + NADPH + H+ (R02236, EC 1.5.1.3). Catalysed by dihydrofolate reductase: BT_2048.

[Other genes on the map]
BT_1147: glycine dehydrogenase, decarboxylating [K00281; EC 1.4.4.2]
BT_0309: Dihydrolipoamide dehydrogenase [K00382; EC 1.8.1.4]
BT_3186: dihydrolipoamide dehydrogenase [K00382; EC 1.8.1.4]
BT_2519: putative glycine cleavage system H protein [K02437]

This pathway is One carbon pool by folate - Bacteroides thetaiotaomicron VPI-5482.
KEGG pathway bth00670
Class: Metabolism > Metabolism of cofactors and vitamins

[Modules complete in this genome]
Tetrahydrofolate biosynthesis, GTP => THF (M00126)
C1-unit interconversion, prokaryotes (M00140)
Glycine cleavage system (M00621)
